# Porphyrin metabolism - Methylophaga thalassica
KEGG pathway mtha00860
Organism: Methylophaga thalassica (Prokaryotes > Bacteria > other Gammaproteobacteria > Methylophaga)
Projected from a reference pathway through KEGG orthologs, so not all of it need apply to this organism.
Class: Metabolism > Metabolism of cofactors and vitamins

Heme biosynthesis, plants and bacteria, glutamate => heme (module M00121, complete in this genome)
(1) L-Glutamate => L-Glutamyl-tRNA(Glu). tRNA(Glu) + L-Glutamate + ATP <=> L-Glutamyl-tRNA(Glu) + Diphosphate + AMP (R05578, EC 6.1.1.17). Catalysed by glutamyl-tRNA synthetase: gltX (VSX76_03955).
(2) L-Glutamyl-tRNA(Glu) => (S)-4-Amino-5-oxopentanoate. L-Glutamyl-tRNA(Glu) + NADPH + H+ <=> (S)-4-Amino-5-oxopentanoate + tRNA(Glu) + NADP+ (R04109, EC 1.2.1.70). Catalysed by glutamyl-tRNA reductase: hemA (VSX76_03430).
(3) (S)-4-Amino-5-oxopentanoate => 5-Aminolevulinate. 5-Aminolevulinate <=> (S)-4-Amino-5-oxopentanoate (R02272, EC 5.4.3.8). Catalysed by glutamate-1-semialdehyde 2,1-aminomutase: hemL (VSX76_14455).
(4) 5-Aminolevulinate => Porphobilinogen. 2 5-Aminolevulinate <=> Porphobilinogen + 2 H2O (R00036, EC 4.2.1.24). Catalysed by porphobilinogen synthase: hemB (VSX76_13445).
(5) Porphobilinogen => Hydroxymethylbilane. 4 Porphobilinogen + H2O <=> Hydroxymethylbilane + 4 Ammonia (R00084, EC 2.5.1.61). Catalysed by hydroxymethylbilane synthase: hemC (VSX76_01750).
(6) Hydroxymethylbilane => Uroporphyrinogen III. Hydroxymethylbilane <=> Uroporphyrinogen III + H2O (R03165, EC 4.2.1.75). Catalysed by uroporphyrinogen-III synthase: VSX76_01745.
(7) Uroporphyrinogen III => Coproporphyrinogen III. Uroporphyrinogen III <=> Coproporphyrinogen III + 4 CO2 (R03197, EC 4.1.1.37). Catalysed by uroporphyrinogen decarboxylase: hemE (VSX76_02450).
(8) Coproporphyrinogen III => Protoporphyrinogen IX. Coproporphyrinogen III + Oxygen <=> Protoporphyrinogen IX + 2 CO2 + 2 H2O (R03220, EC 1.3.3.3). Catalysed by coproporphyrinogen III oxidase: hemF (VSX76_03420). Alternatively: Coproporphyrinogen III + 2 S-Adenosyl-L-methionine <=> Protoporphyrinogen IX + 2 CO2 + 2 L-Methionine + 2 5'-Deoxyadenosine (R06895, EC 1.3.98.3). Catalysed by oxygen-independent coproporphyrinogen III oxidase: hemN (VSX76_03405).
(9) Protoporphyrinogen IX => Protoporphyrin. Protoporphyrinogen IX + 3 Acceptor <=> Protoporphyrin + 3 Reduced acceptor (R12605, EC 1.3.99.-). Catalysed by protoporphyrinogen IX oxidase: hemJ (VSX76_05270).
(10) Protoporphyrin => Heme. Protoporphyrin + Fe2+ <=> Heme + 2 H+ (R00310, EC 4.98.1.1). Catalysed by protoporphyrin/coproporphyrin ferrochelatase: hemH (VSX76_14675).

Cobalamin biosynthesis, cobyrinate a,c-diamide => cobalamin (module M00122, complete in this genome)
(1) Cob(II)yrinate a,c diamide => Adenosyl cobyrinate a,c diamide. 2 ATP + 2 Cob(II)yrinate a,c diamide + [Reduced NADPH---hemoprotein reductase] <=> 2 Triphosphate + 2 Adenosyl cobyrinate a,c diamide + [Oxidized NADPH---hemoprotein reductase] (R12184, EC 2.5.1.17). Catalysed by cob(I)alamin adenosyltransferase: cobO (VSX76_11715).
(2) Adenosyl cobyrinate a,c diamide => Adenosyl cobyrinate hexaamide. Adenosyl cobyrinate a,c diamide + 4 L-Glutamine + 4 ATP + 4 H2O <=> Adenosyl cobyrinate hexaamide + 4 L-Glutamate + 4 Orthophosphate + 4 ADP (R05225, EC 6.3.5.10). Catalysed by adenosylcobyric acid synthase: VSX76_11695.
(3) Adenosyl cobyrinate hexaamide => Adenosyl cobinamide. ATP + Adenosyl cobyrinate hexaamide + (R)-1-Aminopropan-2-ol <=> ADP + Orthophosphate + Adenosyl cobinamide (R07302, EC 6.3.1.10). Catalysed by cobalamin biosynthesis protein CobC: cobD (VSX76_11690); adenosylcobinamide-phosphate synthase: cbiB (VSX76_11685).
(4) Adenosyl cobinamide => Adenosyl cobinamide phosphate. Adenosyl cobinamide + ATP <=> Adenosyl cobinamide phosphate + ADP (R05221, EC 2.7.1.156). Catalysed by adenosylcobinamide kinase / adenosylcobinamide-phosphate guanylyltransferase: cobU (VSX76_11700). Alternatively: Adenosyl cobinamide + GTP <=> Adenosyl cobinamide phosphate + GDP (R06558, EC 2.7.1.156). Catalysed by adenosylcobinamide kinase / adenosylcobinamide-phosphate guanylyltransferase: cobU.
Alternative to steps 3-4: Adenosyl cobyrinate hexaamide => Adenosyl cobinamide phosphate. Adenosyl cobyrinate hexaamide + D-1-Aminopropan-2-ol O-phosphate + ATP <=> Adenosyl cobinamide phosphate + ADP + Orthophosphate (R06529, EC 6.3.1.10). Catalysed by cobalamin biosynthesis protein CobC: cobD; adenosylcobinamide-phosphate synthase: cbiB.
(5) Adenosyl cobinamide phosphate => Adenosine-GDP-cobinamide. Adenosyl cobinamide phosphate + GTP <=> Adenosine-GDP-cobinamide + Diphosphate (R05222, EC 2.7.7.62). Catalysed by adenosylcobinamide kinase / adenosylcobinamide-phosphate guanylyltransferase: cobU.
(6) New starting compound: Dimethylbenzimidazole => N1-(5-Phospho-alpha-D-ribosyl)-5,6-dimethylbenzimidazole. Nicotinate D-ribonucleotide + Dimethylbenzimidazole <=> Nicotinate + N1-(5-Phospho-alpha-D-ribosyl)-5,6-dimethylbenzimidazole + H+ (R04148, EC 2.4.2.21). Catalysed by nicotinate-nucleotide--dimethylbenzimidazole phosphoribosyltransferase: cobT (VSX76_11705).
(7) N1-(5-Phospho-alpha-D-ribosyl)-5,6-dimethylbenzimidazole => alpha-Ribazole. N1-(5-Phospho-alpha-D-ribosyl)-5,6-dimethylbenzimidazole + H2O <=> alpha-Ribazole + Orthophosphate (R04594, EC 3.1.3.73). Catalysed by alpha-ribazole phosphatase: VSX76_06265.
(8) Adenosine-GDP-cobinamide + alpha-Ribazole => Cobamide coenzyme. Cobamide coenzyme + GMP <=> Adenosine-GDP-cobinamide + alpha-Ribazole (R05223, EC 2.7.8.26). Catalysed by adenosylcobinamide-GDP ribazoletransferase: VSX76_11710.

Siroheme biosynthesis, glutamyl-tRNA => siroheme (module M00846, complete in this genome)
(1) L-Glutamyl-tRNA(Glu) => (S)-4-Amino-5-oxopentanoate. Reaction R04109 (hemA), as in step 2 of module M00121.
(2) (S)-4-Amino-5-oxopentanoate => 5-Aminolevulinate. Reaction R02272 (hemL), as in step 3 of module M00121.
(3) 5-Aminolevulinate => Porphobilinogen. Reaction R00036 (hemB), as in step 4 of module M00121.
(4) Porphobilinogen => Hydroxymethylbilane. Reaction R00084 (hemC), as in step 5 of module M00121.
(5) Hydroxymethylbilane => Uroporphyrinogen III. Reaction R03165 (VSX76_01745), as in step 6 of module M00121.
(6) Uroporphyrinogen III => Precorrin 2. 2 S-Adenosyl-L-methionine + Uroporphyrinogen III <=> 2 S-Adenosyl-L-homocysteine + Precorrin 2 (R03194, EC 2.1.1.107). Catalysed by uroporphyrin-III C-methyltransferase / precorrin-2 dehydrogenase / sirohydrochlorin ferrochelatase: cysG (VSX76_07805); uroporphyrin-III C-methyltransferase: VSX76_01740.
(7) Precorrin 2 => Sirohydrochlorin. Precorrin 2 + NAD+ <=> Sirohydrochlorin + NADH + H+ (R03947, EC 1.3.1.76). Catalysed by uroporphyrin-III C-methyltransferase / precorrin-2 dehydrogenase / sirohydrochlorin ferrochelatase: cysG.
(8) Sirohydrochlorin => Siroheme. Siroheme + 2 H+ <=> Fe2+ + Sirohydrochlorin (R02864, EC 4.99.1.4). Catalysed by uroporphyrin-III C-methyltransferase / precorrin-2 dehydrogenase / sirohydrochlorin ferrochelatase: cysG.

Further reactions
Cobyrinate => Cob(II)yrinate a,c diamide. Cobyrinate + 2 L-Glutamine + 2 ATP + 2 H2O <=> Cob(II)yrinate a,c diamide + 2 L-Glutamate + 2 ADP + 2 Orthophosphate (R05815, EC 6.3.5.11). Catalysed by cobyrinic acid a,c-diamide synthase: VSX76_11675.
Hydrogenobyrinate => Hydrogenobyrinate a,c diamide. Hydrogenobyrinate + 2 L-Glutamine + 2 ATP + 2 H2O <=> Hydrogenobyrinate a,c diamide + 2 Orthophosphate + 2 L-Glutamate + 2 ADP (R05224, EC 6.3.5.9). Catalysed by cobyrinic acid a,c-diamide synthase: VSX76_11675.
Hydrogenobyrinate a,c diamide => Cob(II)yrinate a,c diamide. Hydrogenobyrinate a,c diamide + Cobalt ion + ATP + H2O <=> Cob(II)yrinate a,c diamide + Orthophosphate + ADP + H+ (R05227, EC 6.6.1.2). Catalysed by cobaltochelatase CobN: VSX76_15820; cobaltochelatase CobS: VSX76_00380.
Coproporphyrin III => Fe-coproporphyrin III. Fe-coproporphyrin III + 2 H+ <=> Coproporphyrin III + Fe2+ (R11329, EC 4.99.1.9). Catalysed by protoporphyrin/coproporphyrin ferrochelatase: hemH.
Cob(I)yrinate a,c diamide => Adenosyl cobyrinate a,c diamide. Cob(I)yrinate a,c diamide + ATP <=> Adenosyl cobyrinate a,c diamide + Triphosphate (R05220, EC 2.5.1.17). Catalysed by cob(I)alamin adenosyltransferase: cobO.
Uroporphyrinogen I => Coproporphyrinogen I. Uroporphyrinogen I <=> Coproporphyrinogen I + 4 CO2 (R04972, EC 4.1.1.37). Catalysed by uroporphyrinogen decarboxylase: hemE.
Fe2+ => Fe3+. Oxygen + 4 Fe2+ + 4 H+ <=> 4 Fe3+ + 2 H2O (R00078, EC 1.16.3.1). Catalysed by bacterioferritin: bfr (VSX76_02315), bfr (VSX76_07605).
Heme => Heme O. Heme + H2O + trans,trans-Farnesyl diphosphate <=> Heme O + Diphosphate (R07411, EC 2.5.1.141). Catalysed by heme o synthase: cyoE (VSX76_12270).
Heme => Biliverdin-IX-delta + Fe2+. Heme + 3 Reduced acceptor + 3 Oxygen <=> Biliverdin-IX-delta + CO + Fe2+ + 3 Acceptor + 3 H2O (R11816, EC 1.14.99.58). Catalysed by heme oxygenase (biliverdin-IX-beta and delta-forming): VSX76_02130; heme oxygenase (biliverdin-IX-beta and delta-forming): VSX76_15865.
Heme => Biliverdin-IX-beta + Fe2+. Heme + 3 Reduced acceptor + 3 Oxygen <=> Biliverdin-IX-beta + CO + Fe2+ + 3 Acceptor + 3 H2O (R11817, EC 1.14.99.58). Catalysed by heme oxygenase (biliverdin-IX-beta and delta-forming): VSX76_02130; heme oxygenase (biliverdin-IX-beta and delta-forming): VSX76_15865.
Cob(I)alamin => Cobamide coenzyme. ATP + Cob(I)alamin <=> Triphosphate + Cobamide coenzyme (R01492, EC 2.5.1.17). Catalysed by cob(I)alamin adenosyltransferase: cobO.
Cobinamide => Adenosyl cobinamide. ATP + Cobinamide <=> Triphosphate + Adenosyl cobinamide (R07268, EC 2.5.1.17). Catalysed by cob(I)alamin adenosyltransferase: cobO.

Modules complete in this genome
Heme biosynthesis, plants and bacteria, glutamate => heme (M00121)
Cobalamin biosynthesis, cobyrinate a,c-diamide => cobalamin (M00122)
Siroheme biosynthesis, glutamyl-tRNA => siroheme (M00846)
